Coenzyme A biosynthesis in Planococcus massiliensis

Class: Cofactor biosynthesis. Proteins placed by automatic annotation (unreviewed entries).

Sub-pathway: CoA from (R)-pantothenate
Step 1 of 5: pantothenate kinase (EC 2.7.1.33). Genes: coaX (BN1080_00008, A0A098EFS8)
  (R)-pantothenate + ATP = (R)-4'-phosphopantothenate + ADP + H(+) [RHEA:16373]
Step 3 of 5: phosphopantothenoylcysteine decarboxylase (EC 4.1.1.36); phosphopantothenate--cysteine ligase (CTP) (EC 6.3.2.5). Genes: coaBC (BN1080_01359, A0A098EKP7)
  N-[(R)-4-phosphopantothenoyl]-L-cysteine + H(+) = (R)-4'-phosphopantetheine + CO2 [RHEA:16793]
  (R)-4'-phosphopantothenate + L-cysteine + CTP = N-[(R)-4-phosphopantothenoyl]-L-cysteine + CMP + diphosphate + H(+) [RHEA:19397]
Step 4 of 5: pantetheine-phosphate adenylyltransferase (EC 2.7.7.3). Genes: coaD (BN1080_01304, A0A098EJC3)
  (R)-4'-phosphopantetheine + ATP + H(+) = 3'-dephospho-CoA + diphosphate [RHEA:19801]
Step 5 of 5: dephospho-CoA kinase (EC 2.7.1.24). Genes: coaE (BN1080_02162, A0A098ELP8)
  3'-dephospho-CoA + ATP = ADP + CoA + H(+) [RHEA:18245]
